A KEGG organism pathway
Organism: Rossellomorea vietnamensis (Prokaryotes > Bacteria > Bacilli > Rossellomorea)
Derived from the reference map by orthology, which does not show that the pathway is active here.

Reaction sequence 1 (genes listed for only part of it):
1) L-Glutamate => 4-Aminobutanoate. Reaction R00261. No gene is listed for this step.
2) 4-Aminobutanoate <=> Succinate semialdehyde. 4-Aminobutanoate + 2-Oxoglutarate <=> Succinate semialdehyde + L-Glutamate (R01648, EC 2.6.1.19). Catalysed by 4-aminobutyrate aminotransferase: FHE72_02825.
3) Succinate semialdehyde => Succinate. Succinate semialdehyde + NAD+ + H2O <=> Succinate + NADH + H+ (R00713, EC 1.2.1.16). Catalysed by succinate-semialdehyde dehydrogenase / glutarate-semialdehyde dehydrogenase: FHE72_06075. Alternatively: Succinate semialdehyde + NADP+ + H2O <=> Succinate + NADPH + H+ (R00714, EC 1.2.1.16, 1.2.1.79). Catalysed by succinate-semialdehyde dehydrogenase / glutarate-semialdehyde dehydrogenase: FHE72_06075.

Reaction sequence 2 (genes listed for only part of it):
1) Acetyl-CoA <=> Acetoacetyl-CoA. 2 Acetyl-CoA <=> CoA + Acetoacetyl-CoA (R00238, EC 2.3.1.9). Catalysed by acetyl-CoA C-acetyltransferase: FHE72_07880, FHE72_14390, FHE72_22565.
2) Acetoacetyl-CoA + Acetyl-CoA => (S)-3-Hydroxy-3-methylglutaryl-CoA. Reaction R01978. No gene is listed for this step.
3) (S)-3-Hydroxy-3-methylglutaryl-CoA => Acetoacetate + Acetyl-CoA. (S)-3-Hydroxy-3-methylglutaryl-CoA <=> Acetyl-CoA + Acetoacetate (R01360, EC 4.1.3.4). Catalysed by hydroxymethylglutaryl-CoA lyase: FHE72_14395.
4) Acetoacetate <=> (R)-3-Hydroxybutanoate. (R)-3-Hydroxybutanoate + NAD+ <=> Acetoacetate + NADH + H+ (R01361, EC 1.1.1.30). Catalysed by 3-hydroxybutyrate dehydrogenase: FHE72_07240, FHE72_18455, FHE72_23000.
5) From the product of step 3: Acetoacetate => Acetone. Reaction R01366. No gene is listed for this step.

Further reactions:
  Succinate <=> Fumarate. Quinone + Succinate <=> Hydroquinone + Fumarate (R02164, EC 1.3.5.1). Catalysed by succinate dehydrogenase flavoprotein subunit: sdhA (FHE72_16230); succinate dehydrogenase iron-sulfur subunit: sdhB (FHE72_16225); succinate dehydrogenase cytochrome b subunit: FHE72_16235.
  Pyruvate => (S)-2-Acetolactate. (S)-2-Acetolactate + CO2 <=> 2 Pyruvate (R00226, EC 2.2.1.6). Catalysed by acetolactate synthase I/II/III large subunit: ilvB (FHE72_02715); acetolactate synthase I/III small subunit: ilvN (FHE72_02720).
  Pyruvate => Acetyl-CoA. 2 Reduced ferredoxin + Acetyl-CoA + CO2 + 2 H+ <=> 2 Oxidized ferredoxin + Pyruvate + CoA (R01196, EC 1.2.7.11). Catalysed by 2-oxoglutarate/2-oxoacid ferredoxin oxidoreductase subunit alpha: FHE72_10205; 2-oxoglutarate/2-oxoacid ferredoxin oxidoreductase subunit beta: FHE72_10210.
  Butanoyl-CoA <=> Butanoylphosphate. Butanoyl-CoA + Orthophosphate <=> CoA + Butanoylphosphate (R01174, EC 2.3.1.19). Catalysed by phosphate butyryltransferase: yqiS (FHE72_14615).
  Butanoyl-CoA => Crotonoyl-CoA. Butanoyl-CoA + FAD <=> FADH2 + Crotonoyl-CoA (R01175, EC 1.3.8.1). Catalysed by butyryl-CoA dehydrogenase: FHE72_22550.
  Crotonoyl-CoA <=> (S)-3-Hydroxybutanoyl-CoA. (S)-3-Hydroxybutanoyl-CoA <=> Crotonoyl-CoA + H2O (R03026, EC 4.2.1.150, 4.2.1.17). Catalysed by enoyl-CoA hydratase: FHE72_02595; short-chain-enoyl-CoA hydratase: FHE72_07735.
  (S)-3-Hydroxybutanoyl-CoA <=> Acetoacetyl-CoA. (S)-3-Hydroxybutanoyl-CoA + NAD+ <=> Acetoacetyl-CoA + NADH + H+ (R01975, EC 1.1.1.35). Catalysed by 3-hydroxyacyl-CoA dehydrogenase: FHE72_19855.
  (S)-3-Hydroxybutanoyl-CoA <=> Acetoacetyl-CoA. (S)-3-Hydroxybutanoyl-CoA + NADP+ <=> Acetoacetyl-CoA + NADPH + H+ (R01976, EC 1.1.1.157). Catalysed by 3-hydroxybutyryl-CoA dehydrogenase: FHE72_02610, FHE72_22560.
  (R)-3-Hydroxybutanoyl-CoA <=> Poly-beta-hydroxybutyrate. n (R)-3-Hydroxybutanoyl-CoA <=> Poly-beta-hydroxybutyrate + n CoA (R04254, EC 2.3.1.304). Catalysed by poly[(R)-3-hydroxyalkanoate] polymerase subunit PhaC: FHE72_20730.

Other genes on the map:
  FHE72_13435: 3-oxoacid CoA-transferase subunit
  FHE72_13430: 3-oxoacid CoA-transferase subunit
  FHE72_14385: 3-oxoacid CoA-transferase subunit
  FHE72_14380: 3-oxoacid CoA-transferase subunit
  FHE72_10620: hypothetical protein
  FHE72_16505: enoyl-CoA hydratase

This pathway is Butanoate metabolism - Rossellomorea vietnamensis.
KEGG pathway bvq00650
Class: Metabolism > Carbohydrate metabolism
